Pathway: Plant hormone signal transduction - Lolium rigidum (rigid ryegrass)
KEGG pathway lrd04075
Organism: Lolium rigidum (rigid ryegrass) (Eukaryotes > Plants > Monocots > Grass family)
The steps and any description are KEGG's general ones. This genome's genes are matched to them by orthology.
Class: Environmental Information Processing > Signal transduction

## Interactions and regulation (reference wiring, genes placed by orthology)
  Indole-3-acetate is linked to 124646715 [TIR1]/124647203 [TIR1]/124674096 [AFB2_3] and 124677439 [TMK]/124696592 [TMK]/124702780 [TMK] (relation type not given).
  124646715 [TIR1]/124647203 [TIR1]/124674096 [AFB2_3] inhibits 124653394 [IAA] group (124653394 [IAA], 124657368 [IAA], 124661244 [IAA], 124661693 [IAA], 124665712 [IAA], 124669949 [IAA], 124693537 [IAA], 124700852 [IAA]) by ubiquitination.
  124653394 [IAA] group dissociates from 124650344 [ARF] group (124650344 [ARF], 124651462 [ARF], 124666130 [ARF], 124676438 [ARF], 124687691 [ARF], 124698127 [ARF], 124702588 [ARF]).
  124650344 [ARF] group induces expression of 124653394 [IAA] group, 124657771 [GH3]/124666950 [GH3]/124681761 [GH3] and 124649620 [SAUR] group (124649620 [SAUR], 124652395 [SAUR], 124652402 [SAUR], 124652403 [SAUR], 124653615 [SAUR], 124653932 [SAUR], 124655265 [SAUR], 124655337 [SAUR], 124655425 [SAUR], 124655525 [SAUR], 124669470 [SAUR], 124670012 [SAUR], 124670620 [SAUR], 124670954 [SAUR], 124671561 [SAUR], 124680928 [SAUR], 124684100 [SAUR], 124688480 [SAUR], 124688550 [SAUR], 124688552 [SAUR], 124689160 [SAUR], 124689234 [SAUR], 124703726 [SAUR], 124705926 [SAUR]).
  124677439 [TMK]/124696592 [TMK]/124702780 [TMK] activates 124653394 [IAA] group and 124670790 [MKK4_5]/124688636 [MKK4_5]/124693320 [MKK4_5] by phosphorylation.
  124677439 [TMK]/124696592 [TMK]/124702780 [TMK] inhibits 124659660 [TAA1]/124660957 [TAA1] and 124648257 [PP2C] group (124648257 [PP2C], 124648276 [PP2C], 124653804 [PP2C], 124654218 [PP2C], 124660072 [PP2C], 124660292 [PP2C], 124661068 [PP2C], 124664896 [PP2C], 124665594 [PP2C], 124666653 [PP2C], 124681988 [PP2C], 124686010 [PP2C], 124686389 [PP2C], 124687090 [PP2C], 124695255 [PP2C], 124695679 [PP2C], 124698457 [PP2C], 124699743 [PP2C], 124702036 [PP2C], 124706907 [PP2C], 124706909 [PP2C], 124707232 [PP2C]) by phosphorylation.
  124670790 [MKK4_5]/124688636 [MKK4_5]/124693320 [MKK4_5] activates 124702276 [MPK3] group (124702276 [MPK3], 124683166 [MPK6], 124685069 [MPK6], 124685076 [MPK6]) by phosphorylation.
  124650377 [AHP] group (124650377 [AHP], 124659323 [AHP], 124659420 [AHP], 124685331 [AHP], 124694513 [AHP], 124707287 [AHP]) activates 124665754 [ARR-B] group (124665754 [ARR-B], 124685154 [ARR-B], 124691810 [ARR-B], 124691851 [ARR-B], 124693375 [ARR-B], 124693615 [ARR-B], 124701421 [ARR-B], 124701487 [ARR-B], 124701838 [ARR-B]) by phosphorylation.
  124665754 [ARR-B] group induces expression of 124674812 [ARR-A] group (124674812 [ARR-A], 124677890 [ARR-A], 124679071 [ARR-A], 124690274 [ARR-A]).
  Gibberellin A1/Gibberellin A4 is linked to 124707836 [GID1] (relation type not given).
  124707836 [GID1] activates 124667433 [DELLA]/124703993 [DELLA]/124704003 [DELLA].
  124667433 [DELLA]/124703993 [DELLA]/124704003 [DELLA] dissociates from 124653654 [PIF] group (124653654 [PIF], 124658104 [PIF], 124669171 [PIF], 124672396 [PIF], 124703410 [PIF], 124703734 [PIF], 124704454 [PIF], 124704469 [PIF], 124706429 [PIF], 124646530 [PIF3], 124647683 [PIF3], 124664805 [PIF3]) and 124690962 [SPT]/124690967 [SPT].
  124653654 [PIF] group represses expression of 124686818 [GATA21_22]/124694232 [GATA21_22].
  124692774 [GID2]/124692792 [GID2] inhibits 124667433 [DELLA]/124703993 [DELLA]/124704003 [DELLA] by ubiquitination.
  Abscisate is linked to 124650381 [PYL] group (124650381 [PYL], 124650480 [PYL], 124663025 [PYL], 124665324 [PYL], 124674102 [PYL], 124676714 [PYL], 124683592 [PYL], 124683688 [PYL], 124686885 [PYL], 124692196 [PYL], 124698021 [PYL], 124698128 [PYL], 124707459 [PYL], 124708579 [PYL]) (relation type not given).
  124650381 [PYL] group inhibits 124648257 [PP2C] group.
  124648257 [PP2C] group inhibits 124650196 [SNRK2] group (124650196 [SNRK2], 124655284 [SNRK2], 124665529 [SNRK2], 124666617 [SNRK2], 124669293 [SNRK2], 124670524 [SNRK2], 124676870 [SNRK2], 124683089 [SNRK2], 124692360 [SNRK2], 124692371 [SNRK2], 124702563 [SNRK2], 124702613 [SNRK2], 124703430 [SNRK2], 124703694 [SNRK2], 124704359 [SNRK2], 124704384 [SNRK2], 124706279 [SNRK2], 124707456 [SNRK2]) by dephosphorylation.
  124650196 [SNRK2] group activates 124648946 [ABF] group (124648946 [ABF], 124650517 [ABF], 124651147 [ABF], 124652195 [ABF], 124654366 [ABF], 124654477 [ABF], 124654536 [ABF], 124661620 [ABF], 124665708 [ABF], 124667299 [ABF], 124667358 [ABF], 124667550 [ABF], 124667629 [ABF], 124671422 [ABF], 124673228 [ABF], 124673238 [ABF], 124674828 [ABF], 124676193 [ABF], 124678673 [ABF], 124685249 [ABF], 124692300 [ABF], 124693240 [ABF], 124693261 [ABF], 124707492 [ABF]).
  Ethylene is linked to 124646499 [ETR] group (124646499 [ETR], 124652428 [ETR], 124652579 [ETR], 124679492 [ETR], 124688193 [ETR], 124688479 [ETR], 124688547 [ETR], 124690110 [ETR], 124691076 [ETR], 124703974 [ETR], 124704032 [ETR], 124707912 [ETR]) (relation type not given).
  124646499 [ETR] group activates 124657629 [CTR1]/124687212 [CTR1].
  124657629 [CTR1]/124687212 [CTR1] indirectly inhibits 124670790 [MKK4_5]/124688636 [MKK4_5]/124693320 [MKK4_5].
  124670790 [MKK4_5]/124688636 [MKK4_5]/124693320 [MKK4_5] activates 124683166 [MPK6]/124685069 [MPK6]/124685076 [MPK6] by phosphorylation.
  124683166 [MPK6]/124685069 [MPK6]/124685076 [MPK6] indirectly activates 124651106 [EIN2]/124651789 [EIN2].
  124651106 [EIN2]/124651789 [EIN2] activates 124652627 [EIN3] group (124652627 [EIN3], 124670515 [EIN3], 124670548 [EIN3], 124673244 [EIN3], 124677716 [EIN3], 124680368 [EIN3], 124686508 [EIN3], 124690436 [EIN3], 124690452 [EIN3], 124690454 [EIN3], 124693382 [EIN3]).
  124652627 [EIN3] group activates 124646805 [ERF1] group (124646805 [ERF1], 124650958 [ERF1], 124651329 [ERF1], 124658868 [ERF1], 124659001 [ERF1], 124660203 [ERF1], 124667405 [ERF1], 124669499 [ERF1], 124669593 [ERF1], 124697770 [ERF1], 124700915 [ERF1], 124705610 [ERF1]).
  124689486 [EBF1_2]/124691955 [EBF1_2]/124695670 [EBF1_2] inhibits 124652627 [EIN3] group by ubiquitination.
  Brassinolide is linked to 124661103 [BRI1] (relation type not given).
  124661103 [BRI1] activates 124656970 [BSK]/124701341 [BSK]/124706152 [BSK] by phosphorylation.
  (-)-Jasmonoyl-L-isoleucine is linked to 124668557 [COI-1] group (124668557 [COI-1], 124702005 [COI-1], 124702048 [COI-1], 124707543 [COI-1], 124707561 [COI-1]) (relation type not given).
  124668557 [COI-1] group inhibits 124652150 [JAZ] group (124652150 [JAZ], 124675605 [JAZ], 124675730 [JAZ], 124676716 [JAZ], 124676746 [JAZ], 124681780 [JAZ], 124681781 [JAZ], 124683414 [JAZ], 124694422 [JAZ], 124694831 [JAZ], 124696057 [JAZ]) by ubiquitination.
  124652150 [JAZ] group dissociates from 124706335 [MYC2]/124706340 [MYC2].
  Salicylate is linked to 124657827 [NPR1] group (124657827 [NPR1], 124658005 [NPR1], 124660891 [NPR1], 124662820 [NPR1], 124663671 [NPR1], 124667320 [NPR1], 124703809 [NPR1], 124703878 [NPR1]) (relation type not given).
  124657827 [NPR1] group activates 124646807 [TGA] group (124646807 [TGA], 124647975 [TGA], 124648757 [TGA], 124650266 [TGA], 124654381 [TGA], 124656618 [TGA], 124657078 [TGA], 124657186 [TGA], 124660154 [TGA], 124660635 [TGA], 124661737 [TGA], 124661877 [TGA], 124661922 [TGA], 124669831 [TGA], 124673769 [TGA], 124674917 [TGA], 124682132 [TGA], 124691922 [TGA], 124693259 [TGA], 124703201 [TGA]).
  124646807 [TGA] group induces expression of 124668635 [PR1] group (124668635 [PR1], 124676390 [PR1], 124676613 [PR1], 124676671 [PR1], 124676674 [PR1], 124677832 [PR1], 124682772 [PR1], 124688844 [PR1], 124688846 [PR1], 124688848 [PR1], 124688849 [PR1], 124688850 [PR1], 124705440 [PR1], 124705560 [PR1], 124705630 [PR1], 124705682 [PR1], 124705806 [PR1], 124705808 [PR1], 124705838 [PR1], 124705899 [PR1], 124705915 [PR1], 124706137 [PR1], 124706456 [PR1], 124706457 [PR1], 124706807 [PR1], 124706808 [PR1], 124706978 [PR1], 124707140 [PR1]).
  124651809 [PSK]/124696746 [PSK]/124697014 [PSK] activates the complex of 124681147 [PSKR1]/124692564 [PSKR1]/124672311 [PSKR2] + 124652533 [CALM] group (124652533 [CALM], 124652698 [CALM], 124660644 [CALM], 124661024 [CALM], 124663638 [CALM], 124665128 [CALM], 124669385 [CALM], 124682234 [CALM], 124703144 [CALM], 124703237 [CALM], 124704287 [CALM], 124704335 [CALM], 124707713 [CALM], 124707714 [CALM], 124707716 [CALM]).
  124681147 [PSKR1]/124692564 [PSKR1]/124672311 [PSKR2] activates 124647128 [CPK] group (124647128 [CPK], 124647516 [CPK], 124648995 [CPK], 124660132 [CPK], 124660908 [CPK], 124661286 [CPK], 124670601 [CPK], 124675952 [CPK], 124676968 [CPK], 124691011 [CPK], 124691393 [CPK], 124701289 [CPK], 124703590 [CPK], 124704652 [CPK]).
  124647128 [CPK] group activates 124669449 [glnA] group (124669449 [glnA], 124678413 [glnA], 124693074 [glnA], 124701786 [glnA], 124701832 [glnA], 124701833 [glnA], 124704076 [glnA], 124704094 [glnA]) by phosphorylation.

## Genes
  124677439: receptor-like kinase TMK3 [K00924; EC 2.7.11.1]
  124696592: receptor protein kinase TMK1-like [K00924; EC 2.7.11.1]
  124702780: receptor-like kinase TMK4 [K00924; EC 2.7.11.1]
  124669449: glutamine synthetase [K01915; EC 6.3.1.2]
  124678413: glutamine synthetase [K01915; EC 6.3.1.2]
  124693074: glutamine synthetase [K01915; EC 6.3.1.2]
  124701786: glutamine synthetase [K01915; EC 6.3.1.2]
  124701832: glutamine synthetase [K01915; EC 6.3.1.2]
  124701833: glutamine synthetase [K01915; EC 6.3.1.2]
  124704076: glutamine synthetase [K01915; EC 6.3.1.2]
  124704094: glutamine synthetase [K01915; EC 6.3.1.2]
  124652533: neo-calmodulin-like [K02183]
  124652698: neo-calmodulin-like [K02183]
  124660644: calmodulin-3-like [K02183]
  124661024: calmodulin-3 [K02183]
  124663638: calmodulin-3-like [K02183]
  124665128: calmodulin-3 [K02183]
  124669385: calmodulin-1 [K02183]
  124682234: calmodulin-1 [K02183]
  124703144: calmodulin-1 [K02183]
  124703237: neo-calmodulin-like [K02183]
  124704287: calmodulin-like protein 4 [K02183]
  124704335: calmodulin-like protein 4 [K02183]
  124707713: probable calcium-binding protein CML9 [K02183]
  124707714: calmodulin-2 [K02183]
  124707716: calmodulin-2 [K02183]
  124646530: transcription factor APG-like isoform X1 [K12126]
  124647683: transcription factor APG-like [K12126]
  124664805: transcription factor PHYTOCHROME INTERACTING FACTOR-LIKE 15-like [K12126]
  124647128: calcium-dependent protein kinase 12-like [K13412; EC 2.7.11.1]
  124647516: calcium-dependent protein kinase 21-like [K13412; EC 2.7.11.1]
  124648995: calcium-dependent protein kinase 29-like [K13412; EC 2.7.11.1]
  124660132: calcium-dependent protein kinase 2-like [K13412; EC 2.7.11.1]
  124660908: calcium-dependent protein kinase 3-like [K13412; EC 2.7.11.1]
  124661286: CDPK-related kinase 5-like [K13412; EC 2.7.11.1]
  124670601: calcium/calmodulin-dependent serine/threonine-protein kinase 1 [K13412; EC 2.7.11.1]
  124675952: calcium-dependent protein kinase 17 [K13412; EC 2.7.11.1]
  124676968: calcium-dependent protein kinase 13 [K13412; EC 2.7.11.1]
  124691011: calcium-dependent protein kinase 6-like [K13412; EC 2.7.11.1]
  124691393: calcium-dependent protein kinase 4-like [K13412; EC 2.7.11.1]
  124701289: calcium-dependent protein kinase 7-like [K13412; EC 2.7.11.1]
  124703590: calcium-dependent protein kinase 24 [K13412; EC 2.7.11.1]
  124704652: calcium-dependent protein kinase 8-like [K13412; EC 2.7.11.1]
  124670790: mitogen-activated protein kinase kinase 4/5 [K13413; EC 2.7.12.2]
  124688636: mitogen-activated protein kinase kinase 4/5 [K13413; EC 2.7.12.2]
  124693320: mitogen-activated protein kinase kinase 4/5 [K13413; EC 2.7.12.2]
  124661103: protein brassinosteroid insensitive 1 [K13415; EC 2.7.10.1, 2.7.11.1]
  124706335: transcription factor MYC2-like [K13422]
  124706340: transcription factor MYC2-like [K13422]
  124668635: pathogenesis-related protein 1 [K13449]
  124676390: pathogenesis-related protein 1 [K13449]
  124676613: pathogenesis-related protein 1 [K13449]
  124676671: pathogenesis-related protein 1 [K13449]
  124676674: pathogenesis-related protein 1 [K13449]
  124677832: pathogenesis-related protein 1 [K13449]
  124682772: pathogenesis-related protein 1 [K13449]
  124688844: pathogenesis-related protein 1 [K13449]
  124688846: pathogenesis-related protein 1 [K13449]
  124688848: pathogenesis-related protein 1 [K13449]
  124688849: pathogenesis-related protein 1 [K13449]
  124688850: pathogenesis-related protein 1 [K13449]
  124705440: pathogenesis-related protein 1 [K13449]
  124705560: pathogenesis-related protein 1 [K13449]
  124705630: pathogenesis-related protein 1 [K13449]
  124705682: pathogenesis-related protein 1 [K13449]
  124705806: pathogenesis-related protein 1 [K13449]
  124705808: pathogenesis-related protein 1 [K13449]
  124705838: pathogenesis-related protein 1 [K13449]
  124705899: pathogenesis-related protein 1 [K13449]
  124705915: pathogenesis-related protein 1 [K13449]
  124706137: pathogenesis-related protein 1 [K13449]
  124706456: pathogenesis-related protein 1 [K13449]
  124706457: pathogenesis-related protein 1 [K13449]
  124706807: pathogenesis-related protein 1 [K13449]
  124706808: pathogenesis-related protein 1 [K13449]
  124706978: pathogenesis-related protein 1 [K13449]
  124707140: pathogenesis-related protein 1 [K13449]
  124668557: coronatine-insensitive protein homolog 1a [K13463]
  124702005: coronatine-insensitive protein homolog 2-like [K13463]
  124702048: coronatine-insensitive protein homolog 2-like [K13463]
  124707543: coronatine-insensitive protein homolog 1b-like isoform X1 [K13463]
  124707561: coronatine-insensitive protein homolog 1b-like isoform X1 [K13463]
  124652150: protein TIFY 6b-like [K13464]
  124675605: protein TIFY 3-like [K13464]
  124675730: protein TIFY 10b-like [K13464]
  124676716: protein TIFY 9-like [K13464]
  124676746: protein TIFY 3-like [K13464]
  124681780: protein TIFY 11a-like [K13464]
  124681781: protein TIFY 11a-like [K13464]
  124683414: protein TIFY 6a-like [K13464]
  124694422: protein TIFY 11a-like [K13464]
  124694831: protein TIFY 11c-like [K13464]
  124696057: protein TIFY 11b-like [K13464]
  124646807: transcription factor TGAL3-like [K14431]
  124647975: transcription factor TGAL1-like [K14431]
  124648757: transcription factor TGAL1-like [K14431]
  124650266: transcription factor TGAL5-like [K14431]
  124654381: transcription factor HBP-1b(c38)-like [K14431]
  124656618: transcription factor TGAL7-like [K14431]
  124657078: bZIP transcription factor TGA10-like [K14431]
  124657186: transcription factor TGA2-like [K14431]
  124660154: transcription factor LG2-like isoform X1 [K14431]
  124660635: transcription factor HBP-1b(c1) isoform X1 [K14431]
  124661737: LOW QUALITY PROTEIN: transcription factor HBP-1b(c38)-like [K14431]
  124661877: transcription factor HBP-1b(c38)-like [K14431]
  124661922: transcription factor HBP-1b(c38)-like [K14431]
  124669831: transcription factor TGA2.1 [K14431]
  124673769: transcription factor TGA2.1-like [K14431]
  124674917: transcription factor TGAL6-like isoform X1 [K14431]
  124682132: transcription factor TGA2.2 [K14431]
  124691922: transcription factor TGAL9-like [K14431]
  124693259: transcription factor TGAL9-like [K14431]
  124703201: transcription factor TGAL4-like [K14431]
  124648946: ABSCISIC ACID-INSENSITIVE 5-like protein 2 [K14432]
  124650517: ABSCISIC ACID-INSENSITIVE 5-like protein 2 [K14432]
  124651147: ABSCISIC ACID-INSENSITIVE 5-like protein 5 [K14432]
  124652195: bZIP transcription factor 23-like [K14432]
  124654366: bZIP transcription factor TRAB1-like isoform X1 [K14432]
  124654477: bZIP transcription factor TRAB1-like isoform X1 [K14432]
  124654536: LOW QUALITY PROTEIN: ABSCISIC ACID-INSENSITIVE 5-like protein 2 [K14432]
  124661620: ABSCISIC ACID-INSENSITIVE 5-like protein 2 [K14432]
  124665708: ABSCISIC ACID-INSENSITIVE 5-like protein 2 [K14432]
  124667299: bZIP transcription factor ABI5 homolog [K14432]
  124667358: bZIP transcription factor ABI5 homolog [K14432]
  124667550: bZIP transcription factor 12-like [K14432]
  124667629: bZIP transcription factor 12-like [K14432]
  124671422: bZIP transcription factor 46-like [K14432]
  124673228: ABSCISIC ACID-INSENSITIVE 5-like protein 3 [K14432]
  124673238: ABSCISIC ACID-INSENSITIVE 5-like protein 3 [K14432]
  124674828: ABSCISIC ACID-INSENSITIVE 5-like protein 2 [K14432]
  124676193: ABSCISIC ACID-INSENSITIVE 5-like protein 2 [K14432]
  124678673: protein FD-like [K14432]
  124685249: bZIP transcription factor 46-like [K14432]
  124692300: ABSCISIC ACID-INSENSITIVE 5-like protein 2 [K14432]
  124693240: bZIP transcription factor 23-like isoform X1 [K14432]
  124693261: bZIP transcription factor 23-like isoform X1 [K14432]
  124707492: bZIP transcription factor 12-like [K14432]
  124653394: auxin-responsive protein IAA30-like [K14484]
  124657368: auxin-responsive protein IAA26-like [K14484]
  124661244: auxin-responsive protein IAA1-like [K14484]
  124661693: auxin-responsive protein IAA5-like [K14484]
  124665712: auxin-responsive protein IAA4-like [K14484]
  124669949: auxin-responsive protein IAA20-like [K14484]
  124693537: auxin-responsive protein IAA10-like [K14484]
  124700852: auxin-responsive protein IAA14-like [K14484]
  124646715: transport inhibitor response 1-like protein Os05g0150500 [K14485]
  124647203: transport inhibitor response 1-like protein Os05g0150500 [K14485]
  124650344: auxin response factor 7 [K14486]
  124651462: auxin response factor 24-like isoform X1 [K14486]
  124666130: auxin response factor 2-like [K14486]
  124676438: auxin response factor 10-like [K14486]
  124687691: auxin response factor 8-like [K14486]
  124698127: auxin response factor 18-like [K14486]
  124702588: auxin response factor 18-like [K14486]
  124657771: indole-3-acetic acid-amido synthetase GH3.8-like [K14487]
  124666950: probable indole-3-acetic acid-amido synthetase GH3.2 [K14487]
  124681761: indole-3-acetic acid-amido synthetase GH3.8-like [K14487]
  124649620: auxin-responsive protein SAUR32-like [K14488]
  124652395: auxin-responsive protein SAUR36-like [K14488]
  124652402: auxin-responsive protein SAUR36-like [K14488]
  124652403: auxin-responsive protein SAUR36-like [K14488]
  124653615: auxin-responsive protein SAUR36-like [K14488]
  124653932: auxin-responsive protein SAUR36-like [K14488]
  124655265: auxin-responsive protein SAUR36-like [K14488]
  124655337: auxin-induced protein 15A-like [K14488]
  124655425: indole-3-acetic acid-induced protein ARG7-like [K14488]
  124655525: auxin-responsive protein SAUR36-like [K14488]
  124669470: auxin-responsive protein SAUR32-like [K14488]
  124670012: auxin-induced protein 10A5-like [K14488]
  124670620: auxin-responsive protein SAUR21-like [K14488]
  124670954: auxin-responsive protein SAUR19-like [K14488]
  124671561: auxin-responsive protein SAUR50-like [K14488]
  124680928: auxin-responsive protein SAUR71-like [K14488]
  124684100: auxin-responsive protein SAUR50-like [K14488]
  124688480: auxin-responsive protein SAUR32-like [K14488]
  124688550: auxin-responsive protein SAUR32-like [K14488]
  124688552: auxin-induced protein 6B-like [K14488]
  124689160: auxin-responsive protein SAUR36-like [K14488]
  124689234: auxin-induced protein X10A-like [K14488]
  124703726: auxin-responsive protein SAUR50-like [K14488]
  124705926: auxin-responsive protein SAUR32-like [K14488]
  124650377: histidine-containing phosphotransfer protein 1-like [K14490]
  124659323: histidine-containing phosphotransfer protein 1-like [K14490]
  124659420: histidine-containing phosphotransfer protein 1-like [K14490]
  124685331: histidine-containing phosphotransfer protein 1-like [K14490]
  124694513: pseudo histidine-containing phosphotransfer protein 1-like [K14490]
  124707287: pseudo histidine-containing phosphotransfer protein 5-like [K14490]
  124665754: two-component response regulator ORR26-like [K14491]
  124685154: two-component response regulator ORR22-like [K14491]
  124691810: two-component response regulator ORR24-like [K14491]
  124691851: two-component response regulator ORR24-like [K14491]
  124693375: two-component response regulator ORR23-like [K14491]
  124693615: two-component response regulator ORR23-like [K14491]
  124701421: two-component response regulator ORR25-like isoform X1 [K14491]
  124701487: two-component response regulator ORR25-like [K14491]
  124701838: two-component response regulator ORR21-like [K14491]
  124674812: two-component response regulator ORR6-like [K14492]
  124677890: two-component response regulator ORR1-like [K14492]
  124679071: two-component response regulator ORR1-like [K14492]
  124690274: two-component response regulator ORR11 [K14492]
  124707836: gibberellin receptor GID1-like [K14493; EC 3.-.-.-]
  124667433: DELLA protein GAI-like [K14494]
  124703993: DELLA protein SLN1-like [K14494]
  124704003: DELLA protein SLN1-like [K14494]
  124692774: F-box protein GID2-like [K14495]
  124692792: F-box protein GID2-like [K14495]
  124650381: abscisic acid receptor PYR/PYL family [K14496]
  124650480: abscisic acid receptor PYR/PYL family [K14496]
  124663025: abscisic acid receptor PYR/PYL family [K14496]
  124665324: abscisic acid receptor PYR/PYL family [K14496]
  124674102: abscisic acid receptor PYR/PYL family [K14496]
  124676714: abscisic acid receptor PYR/PYL family [K14496]
  124683592: abscisic acid receptor PYR/PYL family [K14496]
  124683688: abscisic acid receptor PYR/PYL family [K14496]
  124686885: abscisic acid receptor PYR/PYL family [K14496]
  124692196: abscisic acid receptor PYR/PYL family [K14496]
  124698021: abscisic acid receptor PYR/PYL family [K14496]
  124698128: abscisic acid receptor PYR/PYL family [K14496]
  124707459: abscisic acid receptor PYR/PYL family [K14496]
  124708579: abscisic acid receptor PYR/PYL family [K14496]
  124648257: protein phosphatase 2C 51-like [K14497; EC 3.1.3.16]
  124648276: protein phosphatase 2C 51-like [K14497; EC 3.1.3.16]
  124653804: probable protein phosphatase 2C 68 [K14497; EC 3.1.3.16]
  124654218: probable protein phosphatase 2C 68 [K14497; EC 3.1.3.16]
  124660072: probable protein phosphatase 2C 9 [K14497; EC 3.1.3.16]
  124660292: probable protein phosphatase 2C 6 [K14497; EC 3.1.3.16]
  124661068: protein phosphatase 2C 50-like [K14497; EC 3.1.3.16]
  124664896: probable protein phosphatase 2C 8 [K14497; EC 3.1.3.16]
  124665594: probable protein phosphatase 2C 9 [K14497; EC 3.1.3.16]
  124666653: protein phosphatase 2C 50-like [K14497; EC 3.1.3.16]
  124681988: probable protein phosphatase 2C 6 [K14497; EC 3.1.3.16]
  124686010: probable protein phosphatase 2C 37 [K14497; EC 3.1.3.16]
  124686389: probable protein phosphatase 2C 37 [K14497; EC 3.1.3.16]
  124687090: probable protein phosphatase 2C 8 [K14497; EC 3.1.3.16]
  124695255: probable protein phosphatase 2C 37 [K14497; EC 3.1.3.16]
  124695679: probable protein phosphatase 2C 37 [K14497; EC 3.1.3.16]
  124698457: probable protein phosphatase 2C 37 [K14497; EC 3.1.3.16]
  124699743: probable protein phosphatase 2C 8 [K14497; EC 3.1.3.16]
  124702036: probable protein phosphatase 2C 30 [K14497; EC 3.1.3.16]
  124706907: protein phosphatase 2C 53-like [K14497; EC 3.1.3.16]
  124706909: protein phosphatase 2C 53-like [K14497; EC 3.1.3.16]
  124707232: protein phosphatase 2C 50-like [K14497; EC 3.1.3.16]
  124650196: serine/threonine-protein kinase SRK2 [K14498; EC 2.7.11.1]
  124655284: serine/threonine-protein kinase SRK2 [K14498; EC 2.7.11.1]
  124665529: serine/threonine-protein kinase SRK2 [K14498; EC 2.7.11.1]
  124666617: serine/threonine-protein kinase SRK2 [K14498; EC 2.7.11.1]
  124669293: serine/threonine-protein kinase SRK2 [K14498; EC 2.7.11.1]
  124670524: serine/threonine-protein kinase SRK2 [K14498; EC 2.7.11.1]
  124676870: serine/threonine-protein kinase SRK2 [K14498; EC 2.7.11.1]
  124683089: serine/threonine-protein kinase SRK2 [K14498; EC 2.7.11.1]
  124692360: serine/threonine-protein kinase SRK2 [K14498; EC 2.7.11.1]
  124692371: serine/threonine-protein kinase SRK2 [K14498; EC 2.7.11.1]
  124702563: serine/threonine-protein kinase SRK2 [K14498; EC 2.7.11.1]
  124702613: serine/threonine-protein kinase SRK2 [K14498; EC 2.7.11.1]
  124703430: serine/threonine-protein kinase SRK2 [K14498; EC 2.7.11.1]
  124703694: serine/threonine-protein kinase SRK2 [K14498; EC 2.7.11.1]
  124704359: serine/threonine-protein kinase SRK2 [K14498; EC 2.7.11.1]
  124704384: serine/threonine-protein kinase SRK2 [K14498; EC 2.7.11.1]
  124706279: serine/threonine-protein kinase SRK2 [K14498; EC 2.7.11.1]
  124707456: serine/threonine-protein kinase SRK2 [K14498; EC 2.7.11.1]
  124656970: probable serine/threonine-protein kinase BSK3 [K14500; EC 2.7.11.1]
  124701341: serine/threonine-protein kinase BSK1-2-like [K14500; EC 2.7.11.1]
  124706152: serine/threonine-protein kinase BSK1-2-like [K14500; EC 2.7.11.1]
  124692089: shaggy-related protein kinase GSK4 [K14502; EC 2.7.11.1]
  124692108: shaggy-related protein kinase GSK4-like [K14502; EC 2.7.11.1]
  124707617: shaggy-related protein kinase GSK2 [K14502; EC 2.7.11.1]
  124707911: shaggy-related protein kinase GSK2-like [K14502; EC 2.7.11.1]
  124651797: cyclin D3, plant [K14505]
  124657827: BTB/POZ domain and ankyrin repeat-containing protein NH5.2-like isoform X1 [K14508]
  124658005: BTB/POZ domain and ankyrin repeat-containing protein NH5.2 isoform X1 [K14508]
  124660891: BTB/POZ domain and ankyrin repeat-containing protein NPR2-like [K14508]
  124662820: BTB/POZ domain and ankyrin repeat-containing protein NPR2-like [K14508]
  124663671: BTB/POZ domain and ankyrin repeat-containing protein NPR5-like isoform X1 [K14508]
  124667320: BTB/POZ domain and ankyrin repeat-containing protein NPR1-like [K14508]
  124703809: BTB/POZ domain and ankyrin repeat-containing protein NPR3-like [K14508]
  124703878: BTB/POZ domain and ankyrin repeat-containing protein NPR3-like [K14508]
  124646499: ethylene receptor [K14509; EC 2.7.13.-]
  124652428: ethylene receptor [K14509; EC 2.7.13.-]
  124652579: ethylene receptor [K14509; EC 2.7.13.-]
  124679492: ethylene receptor [K14509; EC 2.7.13.-]
  124688193: ethylene receptor [K14509; EC 2.7.13.-]
  124688479: ethylene receptor [K14509; EC 2.7.13.-]
  124688547: ethylene receptor [K14509; EC 2.7.13.-]
  124690110: ethylene receptor [K14509; EC 2.7.13.-]
  124691076: ethylene receptor [K14509; EC 2.7.13.-]
  124703974: ethylene receptor [K14509; EC 2.7.13.-]
  124704032: ethylene receptor [K14509; EC 2.7.13.-]
  124707912: ethylene receptor [K14509; EC 2.7.13.-]
  124657629: serine/threonine-protein kinase CTR1 [K14510; EC 2.7.11.1]
  124687212: serine/threonine-protein kinase CTR1 [K14510; EC 2.7.11.1]
  124683166: mitogen-activated protein kinase 6 [K14512; EC 2.7.11.24]
  124685069: mitogen-activated protein kinase 6 [K14512; EC 2.7.11.24]
  124685076: mitogen-activated protein kinase 6 [K14512; EC 2.7.11.24]
  124651106: ethylene-insensitive protein 2 [K14513]
  124651789: ethylene-insensitive protein 2 [K14513]
  124652627: ETHYLENE INSENSITIVE 3-like 3 protein [K14514]
  124670515: ETHYLENE INSENSITIVE 3-like 5 protein [K14514]
  124670548: ETHYLENE INSENSITIVE 3-like 5 protein [K14514]
  124673244: protein ETHYLENE-INSENSITIVE 3-like 2 [K14514]
  124677716: protein ETHYLENE-INSENSITIVE 3-like 2 [K14514]
  124680368: protein ETHYLENE-INSENSITIVE 3-like 1a [K14514]
  124686508: ETHYLENE INSENSITIVE 3-like 3 protein [K14514]
  124690436: ETHYLENE INSENSITIVE 3-like 5 protein [K14514]
  124690452: ETHYLENE INSENSITIVE 3-like 5 protein [K14514]
  124690454: ETHYLENE INSENSITIVE 3-like 5 protein [K14514]
  124693382: ETHYLENE INSENSITIVE 3-like 3 protein [K14514]
  124689486: EIN3-binding F-box protein 1-like [K14515]
  124691955: EIN3-binding F-box protein 1-like [K14515]
  124695670: EIN3-binding F-box protein 1-like [K14515]
  124646805: ethylene-response factor C3-like [K14516]
  124650958: ethylene-responsive transcription factor 1B-like [K14516]
  124651329: ethylene-responsive transcription factor 1B-like [K14516]
  124658868: ethylene-response factor C3-like [K14516]
  124659001: ethylene-response factor C3-like [K14516]
  124660203: ethylene-response factor C3-like [K14516]
  124667405: ethylene-response factor C3-like [K14516]
  124669499: ethylene-response factor C3-like [K14516]
  124669593: ethylene-response factor C3-like [K14516]
  124697770: ethylene-response factor C3-like [K14516]
  124700915: ethylene-response factor C3-like [K14516]
  124705610: ethylene-response factor C3-like [K14516]
  124653654: transcription factor PHYTOCHROME INTERACTING FACTOR-LIKE 13-like [K16189]
  124658104: transcription factor PHYTOCHROME INTERACTING FACTOR-LIKE 13-like [K16189]
  124669171: transcription factor PIF1-like isoform X1 [K16189]
  124672396: transcription factor PHYTOCHROME INTERACTING FACTOR-LIKE 13-like [K16189]
  124703410: transcription factor PHYTOCHROME INTERACTING FACTOR-LIKE 13-like [K16189]
  124703734: transcription factor PHYTOCHROME INTERACTING FACTOR-LIKE 13-like isoform X1 [K16189]
  124704454: transcription factor PHYTOCHROME INTERACTING FACTOR-LIKE 13-like isoform X1 [K16189]
  124704469: transcription factor PHYTOCHROME INTERACTING FACTOR-LIKE 13-like isoform X1 [K16189]
  124706429: transcription factor UNE10 isoform X1 [K16189]
  124659660: tryptophan aminotransferase-related protein 2-like [K16903; EC 2.6.1.99]
  124660957: tryptophan aminotransferase-related protein 2-like [K16903; EC 2.6.1.99]
  124702276: mitogen-activated protein kinase 3 [K20536; EC 2.7.11.24]
  124681147: phytosulfokine receptor 1-like [K27625; EC 2.7.11.1, 4.6.1.2]
  124692564: phytosulfokine receptor 1-like [K27625; EC 2.7.11.1, 4.6.1.2]
  124672311: phytosulfokine receptor 2 [K27626; EC 2.7.11.1]
  124651809: phytosulfokines 5-like [K27627]
  124696746: phytosulfokines-like [K27627]
  124697014: phytosulfokines [K27627]
  124651936: protein spotted leaf 11-like [K27628; EC 2.3.2.27]
  124652276: protein spotted leaf 11-like [K27628; EC 2.3.2.27]
  124684979: U-box domain-containing protein 12 [K27628; EC 2.3.2.27]
  124702097: protein spotted leaf 11-like [K27628; EC 2.3.2.27]
  124674096: transport inhibitor response 1-like protein Os04g0395600 [K27740]
  124686818: protein CYTOKININ-RESPONSIVE GATA TRANSCRIPTION FACTOR 1-like [K28360]
  124694232: protein CYTOKININ-RESPONSIVE GATA TRANSCRIPTION FACTOR 1-like [K28360]
  124690962: transcription factor SPATULA-like [K28361]
  124690967: transcription factor SPATULA-like [K28361]
